# Oxytocin signaling pathway - Microcebus murinus (gray mouse lemur)
KEGG pathway mmur04921
Organism: Microcebus murinus (gray mouse lemur) (Eukaryotes > Animals > Mammals > Primates)
Genes are placed on KEGG's reference pathway by orthology. The organism may not use every step.
Class: Organismal Systems > Endocrine system

[Interactions and regulation (reference wiring, genes placed by orthology)]
  MAP2K5 activates MAPK7 by phosphorylation.
  MAPK7 induces expression of PTGS2, MEF2C, JUN, CCND1, FOS and ELK1.
  OXT activates OXTR.
  OXTR activates GNAQ, GNAS/105874520 [GNAS], GNAI3 group (GNAI3, GNAI2, GNAI1, GNAO1) and CACNA1C group (CACNA1C, CACNA1D, CACNA1F, CACNA1S, CACNB1, CACNB2, CACNB3, CACNB4, CACNA2D1, CACNA2D2, CACNA2D3, CACNA2D4, CACNG1, CACNG2, CACNG3, CACNG4, CACNG5, CACNG6, CACNG7, CACNG8).
  OXTR indirectly activates RHOA/105881031 [RHOA].
  GNAQ activates HRAS/KRAS/NRAS and PLCB1 group (PLCB1, PLCB2, PLCB3, PLCB4).
  GNAQ inhibits KCNJ2/KCNJ12/KCNJ14.
  HRAS/KRAS/NRAS activates RAF1.
  RAF1 activates MAP2K1/MAP2K2 by phosphorylation.
  MAP2K1/MAP2K2 activates MAPK6/MAPK3/MAPK1 by phosphorylation.
  MAPK6/MAPK3/MAPK1 activates PLA2G4A group (PLA2G4A, PLA2G4B, PLA2G4E, PLA2G4F, PLA2G4D) by phosphorylation.
  MAPK6/MAPK3/MAPK1 induces expression of PTGS2, MEF2C, JUN, CCND1, FOS and ELK1.
  PLA2G4A group activates Arachidonate.
  PLCB1 group activates Diacylglycerol and D-myo-Inositol 1,4,5-trisphosphate.
  D-myo-Inositol 1,4,5-trisphosphate activates ITPR1/ITPR2/ITPR3.
  Diacylglycerol activates PRKCA/PRKCB/PRKCG.
  PRKCA/PRKCB/PRKCG activates CD38 and EEF2K.
  PRKCA/PRKCB/PRKCG activates RAF1 by phosphorylation.
  CD38 activates Cyclic ADP-ribose.
  Cyclic ADP-ribose activates TRPM2 and RYR1/RYR2/RYR3.
  EEF2K inhibits EEF2 by phosphorylation.
  RHOA/105881031 [RHOA] activates ROCK1/ROCK2.
  ROCK1/ROCK2 inhibits PPP1CA group (PPP1CA, PPP1CC, PPP1CB, PPP1R12A, PPP1R12B, PPP1R12C, 105856600 [PPP1C], 105868044 [PPP1C]) by phosphorylation.
  PPP1CA group activates MYL6B/MYL6/MYL9 by dephosphorylation.
  GNAI3 group activates KCNJ3 group (KCNJ3, KCNJ6, KCNJ9, KCNJ5).
  GNAI3 group inhibits ADCY1 group (ADCY1, ADCY2, ADCY3, ADCY4, ADCY5, ADCY6, ADCY7, ADCY8, ADCY9).
  GNAI3 group indirectly activates PLCB1 group, PIK3CG/PIK3R5/PIK3R6 and SRC.
  ADCY1 group activates 3',5'-Cyclic AMP.
  3',5'-Cyclic AMP activates PRKACB/PRKACA.
  PIK3CG/PIK3R5/PIK3R6 indirectly activates EGFR.
  EGFR indirectly activates MAPK6/MAPK3/MAPK1.
  MAPK6/MAPK3/MAPK1 induces expression of CDKN1A.
  PLCB1 group indirectly activates EGFR.
  SRC indirectly activates EGFR.
  GNAS/105874520 [GNAS] activates ADCY1 group.
  Calcium cation activates PRKCA/PRKCB/PRKCG and CALM2 group (CALM2, CALM3, CALML4, CALM1, CALML6, 105858210 [CALM], 105870055 [CALM]).
  CALM2 group activates PPP3CC group (PPP3CC, PPP3CA, PPP3CB, PPP3R1, PPP3R2), CAMKK2, CAMK1 group (CAMK1, CAMK1D, CAMK1G, CAMK2B, CAMK2G, CAMK2D, CAMK2A, CAMK4) and MYLK2 group (MYLK2, MYLK4, MYLK3, MYLK).
  PPP3CC group activates NFATC1 group (NFATC1, NFATC2, NFATC3, NFATC4) by dephosphorylation.
  NFATC1 group induces expression of PTGS2, RGS2 and RCAN1.
  CAMK1 group activates NOS3.
  NOS3 activates Nitric oxide.
  Nitric oxide activates GUCY1A2 group (GUCY1A2, GUCY1A1, GUCY1B1, 105881124 [GUCY1B]).
  GUCY1A2 group activates 3',5'-Cyclic GMP.
  CAMKK2 activates PRKAA1 group (PRKAA1, PRKAA2, PRKAB1, PRKAB2, PRKAG3, PRKAG1, PRKAG2).
  MYLK2 group activates MYL6B/MYL6/MYL9 by phosphorylation.
  NPPA activates NPR1/NPR2.
  NPR1/NPR2 activates 3',5'-Cyclic GMP.
  ACTB/ACTG1 binds MYL6B/MYL6/MYL9.

[Genes]
  MYLK2 (105866079): myosin light chain kinase 2, skeletal/cardiac muscle [K00907; EC 2.7.11.18]
  MYLK4 (105873493): myosin light chain kinase family member 4 isoform X1 [K00907; EC 2.7.11.18]
  MYLK3 (105876221): myosin light chain kinase 3 [K00907; EC 2.7.11.18]
  MYLK (105879866): myosin light chain kinase, smooth muscle isoform X1 [K00907; EC 2.7.11.18]
  CD38 (105856078): ADP-ribosyl cyclase/cyclic ADP-ribose hydrolase 1 [K01242; EC 3.2.2.6, 2.4.99.20]
  105858210: calmodulin-alpha-like [K02183]
  CALM2 (105867016): calmodulin [K02183]
  CALM3 (105869569): calmodulin [K02183]
  105870055: calmodulin-like [K02183]
  CALML4 (105873434): calmodulin-like protein 4 [K02183]
  CALM1 (105876291): calmodulin [K02183]
  CALML6 (105877681): LOW QUALITY PROTEIN: calmodulin-like protein 6 [K02183]
  PRKCA (105861618): protein kinase C alpha type isoform X1 [K02677; EC 2.7.11.13]
  HRAS (105874032): GTPase HRas [K02833]
  EEF2 (105873942): elongation factor 2 [K03234]
  OXTR (105868976): oxytocin receptor [K04229]
  PRKACB (105861780): cAMP-dependent protein kinase catalytic subunit beta isoform X2 [K04345; EC 2.7.11.11]
  PRKACA (105867963): cAMP-dependent protein kinase catalytic subunit alpha isoform X1 [K04345; EC 2.7.11.11]
  PPP3CC (105857150): serine/threonine-protein phosphatase 2B catalytic subunit gamma isoform isoform X1 [K04348; EC 3.1.3.16]
  PPP3CA (105863295): serine/threonine-protein phosphatase 2B catalytic subunit alpha isoform isoform X1 [K04348; EC 3.1.3.16]
  PPP3CB (105868798): serine/threonine-protein phosphatase 2B catalytic subunit beta isoform isoform X1 [K04348; EC 3.1.3.16]
  EGFR (105877217): epidermal growth factor receptor isoform X1 [K04361; EC 2.7.10.1]
  RAF1 (105882676): RAF proto-oncogene serine/threonine-protein kinase isoform X1 [K04366; EC 2.7.11.1]
  MAP2K1 (105868083): dual specificity mitogen-activated protein kinase kinase 1 [K04368; EC 2.7.12.2]
  MAP2K2 (105873938): dual specificity mitogen-activated protein kinase kinase 2 [K04369; EC 2.7.12.2]
  MAPK6 (105870697): mitogen-activated protein kinase 1/3 [K04371; EC 2.7.11.24]
  MAPK3 (105871124): mitogen-activated protein kinase 3 [K04371; EC 2.7.11.24]
  MAPK1 (105877796): mitogen-activated protein kinase 1 [K04371; EC 2.7.11.24]
  ELK1 (105862174): ETS domain-containing protein Elk-1 [K04375]
  FOS (105858849): proto-oncogene c-Fos [K04379]
  NFATC1 (105884723): nuclear factor of activated T-cells, cytoplasmic 1 isoform X1 [K04446]
  JUN (105882585): transcription factor AP-1 [K04448]
  MEF2C (105880434): myocyte-specific enhancer factor 2C isoform X1 [K04454]
  MAP2K5 (105873441): dual specificity mitogen-activated protein kinase kinase 5 isoform X1 [K04463; EC 2.7.12.2]
  MAPK7 (105862003): mitogen-activated protein kinase 7 [K04464; EC 2.7.11.24]
  CCND1 (105867511): G1/S-specific cyclin-D1 [K04503]
  RHOA (105874961): transforming protein RhoA [K04513]
  105881031: transforming protein RhoA-like isoform X1 [K04513]
  ROCK1 (105860971): rho-associated protein kinase 1 isoform X1 [K04514; EC 2.7.11.39]
  CAMK2B (105858406): calcium/calmodulin-dependent protein kinase type II subunit beta isoform X1 [K04515; EC 2.7.11.17]
  CAMK2G (105868864): calcium/calmodulin-dependent protein kinase type II subunit gamma isoform X1 [K04515; EC 2.7.11.17]
  CAMK2D (105879489): calcium/calmodulin-dependent protein kinase type II subunit delta isoform X2 [K04515; EC 2.7.11.17]
  CAMK2A (105885735): calcium/calmodulin-dependent protein kinase (CaM kinase) II [K04515; EC 2.7.11.17]
  GNAO1 (105866545): guanine nucleotide-binding protein G(o) subunit alpha isoform X1 [K04534]
  GNAI3 (105864008): guanine nucleotide-binding protein G(k) subunit alpha [K04630]
  GNAI2 (105874990): guanine nucleotide-binding protein G(i) subunit alpha-2 [K04630]
  GNAI1 (105879338): guanine nucleotide-binding protein G(i) subunit alpha-1 [K04630]
  GNAS (105874518): guanine nucleotide-binding protein G(s) subunit alpha [K04632]
  105874520: guanine nucleotide-binding protein G(s) subunit alpha [K04632]
  GNAQ (105868697): guanine nucleotide-binding protein G(q) subunit alpha [K04634]
  CACNA1C (105861596): voltage-dependent L-type calcium channel subunit alpha-1C isoform X1 [K04850]
  CACNA1D (105875072): voltage-dependent L-type calcium channel subunit alpha-1D isoform X1 [K04851]
  CACNA1F (105856433): voltage-dependent L-type calcium channel subunit alpha-1F isoform X1 [K04853]
  CACNA1S (105859992): LOW QUALITY PROTEIN: voltage-dependent L-type calcium channel subunit alpha-1S [K04857]
  CACNA2D1 (105879323): LOW QUALITY PROTEIN: voltage-dependent calcium channel subunit alpha-2/delta-1 [K04858]
  CACNA2D2 (105875001): voltage-dependent calcium channel subunit alpha-2/delta-2 isoform X6 [K04859]
  CACNA2D3 (105875382): voltage-dependent calcium channel subunit alpha-2/delta-3 [K04860]
  CACNA2D4 (105861600): voltage-dependent calcium channel subunit alpha-2/delta-4 [K04861]
  CACNB1 (105872117): voltage-dependent L-type calcium channel subunit beta-1 isoform X1 [K04862]
  CACNB2 (105862389): voltage-dependent L-type calcium channel subunit beta-2 isoform X1 [K04863]
  CACNB3 (105867910): voltage-dependent L-type calcium channel subunit beta-3 isoform X1 [K04864]
  CACNB4 (105879602): voltage-dependent L-type calcium channel subunit beta-4 isoform X1 [K04865]
  CACNG1 (105861681): voltage-dependent calcium channel gamma-1 subunit [K04866]
  CACNG2 (105883719): voltage-dependent calcium channel gamma-2 subunit [K04867]
  CACNG3 (105879717): voltage-dependent calcium channel gamma-3 subunit [K04868]
  CACNG4 (105861723): voltage-dependent calcium channel gamma-4 subunit isoform X1 [K04869]
  CACNG5 (105861717): voltage-dependent calcium channel gamma-5 subunit [K04870]
  CACNG6 (105874719): voltage-dependent calcium channel gamma-6 subunit isoform X1 [K04871]
  CACNG7 (105874722): voltage-dependent calcium channel gamma-7 subunit [K04872]
  CACNG8 (105874720): LOW QUALITY PROTEIN: voltage-dependent calcium channel gamma-8 subunit [K04873]
  ITPR1 (105869384): LOW QUALITY PROTEIN: inositol 1,4,5-trisphosphate receptor type 1 [K04958]
  ITPR2 (105857276): inositol 1,4,5-trisphosphate receptor type 2 isoform X1 [K04959]
  ITPR3 (105861402): inositol 1,4,5-trisphosphate receptor type 3 [K04960]
  RYR1 (105877018): LOW QUALITY PROTEIN: ryanodine receptor 1 [K04961]
  RYR2 (105856500): ryanodine receptor 2 isoform X1 [K04962]
  RYR3 (105859221): ryanodine receptor 3 [K04963]
  TRPM2 (105879092): transient receptor potential cation channel subfamily M member 2 [K04977; EC 3.6.1.13]
  KCNJ2 (105861690): potassium inwardly-rectifying channel subfamily J member 2 [K04996]
  KCNJ3 (105859138): G protein-activated inward rectifier potassium channel 1 isoform X1 [K04997]
  KCNJ5 (105875338): LOW QUALITY PROTEIN: G protein-activated inward rectifier potassium channel 4 [K04999]
  KCNJ6 (105881285): G protein-activated inward rectifier potassium channel 2 isoform X2 [K05000]
  KCNJ9 (105862704): G protein-activated inward rectifier potassium channel 3 [K05002]
  KCNJ12 (105856317): potassium inwardly-rectifying channel subfamily J member 12/18 [K05005]
  KCNJ14 (105865641): potassium inwardly-rectifying channel subfamily J member 14 [K05007]
  OXT (105865916): oxytocin-neurophysin 1 [K05243]
  ACTB (105868294): actin, cytoplasmic 1 [K05692]
  ACTG1 (105884969): actin, cytoplasmic 2 [K05692]
  SRC (105866030): proto-oncogene tyrosine-protein kinase Src isoform X1 [K05704; EC 2.7.10.2]
  PLCB1 (105861219): 1-phosphatidylinositol 4,5-bisphosphate phosphodiesterase beta-1 [K05858; EC 3.1.4.11]
  PLCB2 (105872433): 1-phosphatidylinositol 4,5-bisphosphate phosphodiesterase beta-2 isoform X1 [K05858; EC 3.1.4.11]
  PLCB3 (105878468): 1-phosphatidylinositol 4,5-bisphosphate phosphodiesterase beta-3 [K05858; EC 3.1.4.11]
  PLCB4 (105880040): 1-phosphatidylinositol 4,5-bisphosphate phosphodiesterase beta-4 [K05858; EC 3.1.4.11]
  CAMK4 (105865738): calcium/calmodulin-dependent protein kinase type IV isoform X1 [K05869; EC 2.7.11.17]
  PPP3R1 (105863245): calcineurin subunit B type 1 isoform X1 [K06268]
  PPP3R2 (105873751): calcineurin subunit B type 2 [K06268]
  105856600: serine\/threonine-protein phosphatase PP1-gamma catalytic subunit [K06269; EC 3.1.3.16]
  PPP1CA (105867474): serine/threonine-protein phosphatase PP1-alpha catalytic subunit [K06269; EC 3.1.3.16]
  105868044: serine\/threonine-protein phosphatase PP1-gamma catalytic subunit B-like [K06269; EC 3.1.3.16]
  PPP1CC (105880930): LOW QUALITY PROTEIN: serine/threonine-protein phosphatase PP1-gamma catalytic subunit [K06269; EC 3.1.3.16]
  PPP1CB (105884438): serine/threonine-protein phosphatase PP1-beta catalytic subunit [K06269; EC 3.1.3.16]
  PPP1R12A (105863369): protein phosphatase 1 regulatory subunit 12A isoform X1 [K06270]
  CDKN1A (105861439): cyclin-dependent kinase inhibitor 1 [K06625]
  PRKAA1 (105878394): 5'-AMP-activated protein kinase catalytic subunit alpha-1 isoform X2 [K07198; EC 2.7.11.31]
  PRKAA2 (105882576): 5'-AMP-activated protein kinase catalytic subunit alpha-2 [K07198; EC 2.7.11.31]
  PRKAB1 (105866904): 5'-AMP-activated protein kinase subunit beta-1 [K07199]
  PRKAB2 (105869807): 5'-AMP-activated protein kinase subunit beta-2 isoform X1 [K07199]
  PRKAG3 (105857701): 5'-AMP-activated protein kinase subunit gamma-3 isoform X1 [K07200]
  PRKAG1 (105869461): 5'-AMP-activated protein kinase subunit gamma-1 isoform X1 [K07200]
  PRKAG2 (105883193): 5'-AMP-activated protein kinase subunit gamma-2 isoform X1 [K07200]
  CAMKK2 (105880914): calcium/calmodulin-dependent protein kinase kinase 2 isoform X1 [K07359; EC 2.7.11.17]
  KRAS (105857286): GTPase KRas isoform X1 [K07827]
  NRAS (105878710): GTPase NRas [K07828]
  ADCY1 (105870668): LOW QUALITY PROTEIN: adenylate cyclase type 1 [K08041; EC 4.6.1.1]
  ADCY2 (105859934): adenylate cyclase type 2 [K08042; EC 4.6.1.1]
  ADCY3 (105884349): adenylate cyclase type 3 [K08043; EC 4.6.1.1]
  ADCY4 (105866617): adenylate cyclase type 4 isoform X1 [K08044; EC 4.6.1.1]
  ADCY5 (105879870): LOW QUALITY PROTEIN: adenylate cyclase type 5 [K08045; EC 4.6.1.1]
  ADCY6 (105867497): adenylate cyclase type 6 isoform X1 [K08046; EC 4.6.1.1]
  ADCY7 (105884745): adenylate cyclase type 7 isoform X1 [K08047; EC 4.6.1.1]
  ADCY8 (105882731): adenylate cyclase type 8 isoform X1 [K08048; EC 4.6.1.1]
  ADCY9 (105859653): adenylate cyclase type 9 isoform X2 [K08049; EC 4.6.1.1]
  EEF2K (105879684): eukaryotic elongation factor 2 kinase [K08292; EC 2.7.11.20]
  CAMK1 (105869034): calcium/calmodulin-dependent protein kinase type 1 isoform X1 [K08794; EC 2.7.11.17]
  CAMK1D (105871992): calcium/calmodulin-dependent protein kinase type 1D isoform X1 [K08794; EC 2.7.11.17]
  CAMK1G (105880567): calcium/calmodulin-dependent protein kinase type 1G [K08794; EC 2.7.11.17]
  PTGS2 (105855505): prostaglandin G/H synthase 2 isoform X1 [K11987; EC 1.14.99.1]
  GUCY1A2 (105866563): guanylate cyclase soluble subunit alpha-2 [K12318; EC 4.6.1.2]
  GUCY1A1 (105881771): guanylate cyclase soluble subunit alpha-3 [K12318; EC 4.6.1.2]
  105881124: guanylate cyclase soluble subunit beta [K12319; EC 4.6.1.2]
  GUCY1B1 (105881770): guanylate cyclase soluble subunit beta-1 [K12319; EC 4.6.1.2]
  NPR1 (105885913): atrial natriuretic peptide receptor 1 [K12323; EC 4.6.1.2]
  NPR2 (105874299): atrial natriuretic peptide receptor 2 isoform X1 [K12324; EC 4.6.1.2]
  PPP1R12B (105860003): protein phosphatase 1 regulatory subunit 12B isoform X1 [K12329]
  NPPA (105882715): natriuretic peptides A [K12334]
  MYL6B (105865166): myosin light chain 6B isoform X1 [K12751]
  MYL6 (105865263): myosin light polypeptide 6 isoform X1 [K12751]
  MYL9 (105865848): myosin regulatory light polypeptide 9 [K12755]
  NOS3 (105883168): nitric oxide synthase, endothelial isoform X1 [K13242; EC 1.14.13.39]
  PLA2G4A (105855508): cytosolic phospholipase A2 [K16342; EC 3.1.1.4]
  PLA2G4B (105872489): cytosolic phospholipase A2 beta [K16342; EC 3.1.1.4]
  PLA2G4E (105872491): cytosolic phospholipase A2 epsilon isoform X1 [K16342; EC 3.1.1.4]
  PLA2G4F (105872495): cytosolic phospholipase A2 zeta [K16342; EC 3.1.1.4]
  PLA2G4D (105872576): cytosolic phospholipase A2 delta [K16342; EC 3.1.1.4]
  NFATC2 (105872262): nuclear factor of activated T-cells, cytoplasmic 2 isoform X1 [K17332]
  NFATC3 (105858914): nuclear factor of activated T-cells, cytoplasmic 3 isoform X1 [K17333]
  NFATC4 (105866622): nuclear factor of activated T-cells, cytoplasmic 4 isoform X1 [K17334]
  ROCK2 (105880217): rho-associated protein kinase 2 isoform X1 [K17388; EC 2.7.11.39]
  PPP1R12C (105877190): protein phosphatase 1 regulatory subunit 12C isoform X1 [K17457]
  RCAN1 (105881315): calcipressin-1 isoform X2 [K17901]
  RGS2 (105875393): regulator of G-protein signaling 2 [K18154]
  PRKCB (105879718): protein kinase C beta type isoform X1 [K19662; EC 2.7.11.13]
  PRKCG (105874723): protein kinase C gamma type [K19663; EC 2.7.11.13]
  PIK3CG (105861083): phosphatidylinositol 4,5-bisphosphate 3-kinase catalytic subunit gamma isoform isoform X1 [K21289; EC 2.7.1.153]
  PIK3R5 (105876974): phosphoinositide 3-kinase regulatory subunit 5 [K21290]
  PIK3R6 (105876981): phosphoinositide 3-kinase regulatory subunit 6 isoform X1 [K21290]
